HSFA7/ HSFA6B-regulatory network-induced by drought and ABA.

Organism: Citrullus lanatus
Source: Plant Reactome R-CLA-9623703

Inferred computationally, by protein orthology, from the curated rice pathway; names of forms and residue numbers follow that pathway's proteins.

Part of: Response to Drought
Contains the pathways:
- Abscisic acid (ABA) mediated signaling

Genes (sub-pathways included) (7): Cla001161, Cla015990, Cla016346, Cla017599, Cla019605, Cla020180, Cla021986